Pathway: Retinol metabolism - Megalobrama amblycephala (Wuchang bream)
KEGG pathway mamb00830
Organism: Megalobrama amblycephala (Wuchang bream) (Eukaryotes > Animals > Fishes > Cypriniformes)
The steps and any description are KEGG's general ones. This genome's genes are matched to them by orthology.
Class: Metabolism > Metabolism of cofactors and vitamins

## Reactions
  beta-Carotene => Retinal. beta-Carotene + Oxygen <=> 2 Retinal (R00032, EC 1.13.11.63). Catalysed by beta-carotene 15,15'-dioxygenase: bco1l (125265772), bco1 (125265773).
  Retinal => Retinoate. Retinal + NAD+ + H2O <=> Retinoate + NADH + H+ (R02123, EC 1.2.1.36). Catalysed by retinal dehydrogenase: aldh1a3 (125264466), aldh1a2 (125264713).
  Retinoate => all-trans-Retinoyl-beta-glucuronide. Retinoate + UDP-glucuronate <=> all-trans-Retinoyl-beta-glucuronide + UDP (R02902, EC 2.4.1.17). Catalysed by glucuronosyltransferase: ugt5a1 (125247142), 125247143, ugt5a2 (125247144), 125247146, 125247148, 125247607, ugt5f1 (125253729), 125254295, 125254340, 125254403, 125256688, 125257038, 125257128, 125257129, 125257180, 125257632, 125258891, ugt5g2 (125259908), ugt5d1 (125260486), 125267280, 125267281, 125267282, 125267641, ugt2a5 (125267643), 125270030, 125270713, 125272735, 125272736, 125272737, 125272738, 125272739, 125272740, ugt5g1 (125273362), ugt5e1 (125280654).
  Retinoate => all-trans-18-Hydroxyretinoic acid. Retinoate + [Reduced NADPH---hemoprotein reductase] + Oxygen <=> all-trans-18-Hydroxyretinoic acid + [Oxidized NADPH---hemoprotein reductase] + H2O (R08390, EC 1.14.14.1, 1.14.14.-). Catalysed by cytochrome P450 family 3 subfamily A: 125269666, 125269683, 125269685, 125271550; cytochrome P450 family 26 subfamily A: cyp26a1 (125255780); cytochrome P450 family 26 subfamily B: cyp26b1 (125264578); cytochrome P450 family 26 subfamily C: cyp26c1 (125268543).
  Retinoate => all-trans-5,6-Epoxyretinoic acid. Retinoate + NADPH + H+ + Oxygen <=> all-trans-5,6-Epoxyretinoic acid + NADP+ + H2O (R08391, EC 1.14.14.1). Catalysed by cytochrome P450 family 3 subfamily A: 125269666, 125269683, 125269685, 125271550.
  Retinoate => all-trans-4-Hydroxyretinoic acid. Retinoate + [Reduced NADPH---hemoprotein reductase] + Oxygen <=> all-trans-4-Hydroxyretinoic acid + [Oxidized NADPH---hemoprotein reductase] + H2O (R08392, EC 1.14.14.1, 1.14.14.-). Catalysed by cytochrome P450 family 3 subfamily A: 125269666, 125269683, 125269685, 125271550; cytochrome P450 family 26 subfamily A: cyp26a1; cytochrome P450 family 26 subfamily B: cyp26b1; cytochrome P450 family 26 subfamily C: cyp26c1.
  Retinal => Retinoate. Retinal + Oxygen + H2O <=> Retinoate + Hydrogen peroxide (R02125, EC 1.2.3.1). Catalysed by aldehyde oxidase: aox5 (125254213), aox6 (125254220).
  11-cis-Retinal <=> 11-cis-Retinol. 11-cis-Retinol + NAD+ <=> 11-cis-Retinal + NADH + H+ (R03048, EC 1.1.1.315, 1.1.1.-). Catalysed by 11-cis-retinol dehydrogenase / 3alpha-hydroxysteroid dehydrogenase: rdh5 (125263575); retinol dehydrogenase 10: rdh10b (125250430), 125256474, rdh10a (125257914), rdh20 (125273494).
  11-cis-Retinol => 11-cis-Retinyl palmitate. Palmitoyl-CoA + 11-cis-Retinol <=> CoA + 11-cis-Retinyl palmitate (R08381, EC 2.3.1.76). Catalysed by diacylglycerol O-acyltransferase 1: dgat1b (125243708), dgat1a (125275831).
  11-cis-Retinol => 11-cis-Retinyl palmitate. Palmitoylphosphatidylcholine + 11-cis-Retinol <=> 11-cis-Retinyl palmitate + 2-Acyl-sn-glycero-3-phosphocholine (R08389, EC 2.3.1.135). Catalysed by phosphatidylcholine-retinol O-acyltransferase: si:dkey-30k22.5 (125271444), lrata (125272421), 125272763, lratb.2 (125272764).
  11-cis-Retinal <=> 11-cis-Retinol. 11-cis-Retinol + NADP+ <=> 11-cis-Retinal + NADPH + H+ (R08380, EC 1.1.1.-). Catalysed by retinol dehydrogenase 10: rdh10b, 125256474, rdh10a, rdh20.
  9-cis-Retinol <=> 9-cis-Retinal. 9-cis-Retinol + NAD+ <=> 9-cis-Retinal + NADH + H+ (R08382, EC 1.1.1.315). Catalysed by 11-cis-retinol dehydrogenase / 3alpha-hydroxysteroid dehydrogenase: rdh5.
  9-cis-Retinal => 9-cis-Retinoic acid. 9-cis-Retinal + Oxygen + H2O <=> 9-cis-Retinoic acid + Hydrogen peroxide (R08384, EC 1.2.3.1). Catalysed by aldehyde oxidase: aox5, aox6.
  9-cis-Retinal => 9-cis-Retinoic acid. 9-cis-Retinal + NAD+ + H2O <=> 9-cis-Retinoic acid + NADH + H+ (R08385, EC 1.2.1.36). Catalysed by retinal dehydrogenase: aldh1a3, aldh1a2.
  9-cis-Retinol <=> 9-cis-Retinal. 9-cis-Retinol + NADP+ <=> 9-cis-Retinal + NADPH + H+ (R08383, EC 1.1.1.-). Catalysed by dehydrogenase/reductase SDR family member 4: dhrs4 (125264513); retinol dehydrogenase 12: si:dkey-94e7.2 (125251493), si:dkey-73n8.3 (125257982), zgc:112332 (125257983), rdh12l (125258521), si:ch211-107o10.3 (125264705), crdh (125275017), rdh12 (125277108), crdhl (125280848).
  Retinol <=> Retinal. Retinol + NAD+ <=> Retinal + NADH + H+ (R02124, EC 1.1.1.1, 1.1.1.105). Catalysed by S-(hydroxymethyl)glutathione dehydrogenase / alcohol dehydrogenase: adh5 (125258919), 125259075, 125259077, adh8a (125276547), 125276549; all-trans-retinol dehydrogenase (NAD+): sdr16c5a (125250875), sdr16c5b (125265869), si:dkey-221h15.4 (125278360); dehydrogenase/reductase SDR family member 7C: dhrs7cb (125255752), dhrs7ca (125267675).
  Retinol => Retinyl ester. Acyl-CoA + Retinol <=> CoA + Retinyl ester (R02366, EC 2.3.1.76). Catalysed by diacylglycerol O-acyltransferase 1: dgat1b, dgat1a.
  Retinyl ester => Retinol. Retinyl palmitate + H2O <=> Retinol + Hexadecanoic acid (R02368, EC 3.1.1.-). Catalysed by patatin-like phospholipase domain-containing protein 4: pnpla4 (125272375).
  Retinol <=> Retinyl palmitate. Palmitoyl-CoA + Retinol <=> CoA + Retinyl palmitate (R02367, EC 2.3.1.76). Catalysed by diacylglycerol O-acyltransferase 1: dgat1b, dgat1a.
  Retinol => all-trans-13,14-Dihydroretinol. all-trans-13,14-Dihydroretinol + Acceptor <=> Retinol + Reduced acceptor (R07163, EC 1.3.99.23). Catalysed by all-trans-retinol 13,14-reductase: si:ch1073-13h15.3 (125255946), 125268406, 125270676, 125270677, 125272310.
  Retinol <=> Retinal. Retinol + NADP+ <=> Retinal + NADPH + H+ (R08379, EC 1.1.1.300, 1.1.1.-). Catalysed by short-chain dehydrogenase/reductase 3: dhrs3b (125256890), dhrs3a (125260260); dehydrogenase/reductase SDR family member 4: dhrs4; retinol dehydrogenase 8: rdh8a (125267279), zmp:0000001048 (125267293), 125271598, rdh8b (125271600), 125271601, zgc:109982 (125273853); retinol dehydrogenase 10: rdh10b, 125256474, rdh10a, rdh20; retinol dehydrogenase 12: si:dkey-94e7.2, si:dkey-73n8.3, zgc:112332, rdh12l, si:ch211-107o10.3, crdh, rdh12, crdhl.
  Retinol => Retinyl ester. Phosphatidylcholine + Retinol <=> 2-Acyl-sn-glycero-3-phosphocholine + Retinyl ester (R08387, EC 2.3.1.135). Catalysed by phosphatidylcholine-retinol O-acyltransferase: si:dkey-30k22.5, lrata, 125272763, lratb.2.
  Retinyl ester => 11-cis-Retinol. Retinyl ester + H2O <=> 11-cis-Retinol + Fatty acid (R08388, EC 3.1.1.64). Catalysed by retinoid isomerohydrolase / lutein isomerase: rpe65a (125251988), 125279955.
  Retinol => all-trans-3,4-Didehydroretinol. Retinol + 2 Reduced adrenal ferredoxin + 2 H+ + Oxygen <=> all-trans-3,4-Didehydroretinol + 2 Oxidized adrenal ferredoxin + 2 H2O (R11952, EC 1.14.19.53). Catalysed by all-trans-retinol 3,4-desaturase: cyp27c1 (125274239).
